# Nitrotoluene degradation - Flaviramulus sp. BrNp1-15
KEGG pathway sabu00633
Organism: Flaviramulus sp. BrNp1-15 (Prokaryotes > Bacteria > Bacteroidota > Flaviramulus)
Derived from the reference map by orthology, which does not show that the pathway is active here.
Class: Metabolism > Xenobiotics biodegradation and metabolism

## Reactions
- Trinitrotoluene => 4-Hydroxylamino-2,6-dinitrotoluene. Trinitrotoluene + 2 NADPH + 2 H+ <=> 4-Hydroxylamino-2,6-dinitrotoluene + 2 NADP+ + H2O (R08014, EC 1.-.-.-). Catalysed by N-ethylmaleimide reductase: MBM09_09575.
- Trinitrotoluene => 4-Hydroxylamino-2,6-dinitrotoluene. Trinitrotoluene + 2 NADH + 2 H+ <=> 4-Hydroxylamino-2,6-dinitrotoluene + 2 NAD+ + H2O (R08017, EC 1.-.-.-). Catalysed by N-ethylmaleimide reductase: MBM09_09575.
- Trinitrotoluene => 2-Hydroxylamino-4,6-dinitrotoluene. Trinitrotoluene + 2 NADH + 2 H+ <=> 2-Hydroxylamino-4,6-dinitrotoluene + 2 NAD+ + H2O (R08042, EC 1.-.-.-). Catalysed by N-ethylmaleimide reductase: MBM09_09575.
